Pathway: RNA polymerase - Rhodococcus pseudokoreensis
KEGG pathway rpsk03020
Organism: Rhodococcus pseudokoreensis (Prokaryotes > Bacteria > Actinomycetota > Rhodococcus)
Derived from the reference map by orthology, which does not show that the pathway is active here.
Class: Genetic Information Processing > Transcription

[Genes]
- JWS13_35800: DNA-directed RNA polymerase subunit beta [K03043; EC 2.7.7.6]
- JWS13_35805: DNA-directed RNA polymerase subunit beta' [K03046; EC 2.7.7.6]
- JWS13_10425: DNA-directed RNA polymerase subunit alpha [K03040; EC 2.7.7.6]
- JWS13_06730: DNA-directed RNA polymerase subunit omega [K03060; EC 2.7.7.6]
